One subsystem of Gut microbiome atlas model msp_0352, a genome-scale metabolic model of Oscillibacter sp. CAG:241 & CIM:MAG 164 1 (metagenomic species pangenome msp_0352): 6 reactions.
The model file names no subsystems; reactions are grouped by the subsystem or pathway that their identifiers have in BiGG, VMH, KEGG or MetaCyc, so a group may be only a fragment of its pathway.

1. GTP 7,8-8,9-dihydrolase (pyrophosphate-forming), EC 3.5.4.25
   3 H2O + GTP -> PPi + Formate + H+ + 2,5-Diamino-6-(5'-phosphoribosylamino)-4-pyrimidineone  (cytosol)

2. pyrimidine phosphatase, EC 3.1.3.-
   H2O + 5-Amino-6--5-phosphoribitylaminouracil -> Phosphate + H+ + 4--1-D-Ribitylamino-5-aminouracil  (cytosol)

3. 3,4-Dihydroxy-2-butanone 4-phosphate synthase, EC 4.1.99.12
   D-Ribulose5-phosphate -> Formate + H+ + 3-4-dihydroxy-2-butanone4-phosphate  (cytosol)

4. ATP:FMN adenylyltransferase, EC 2.7.7.2
   ATP + FMN -> PPi + FAD  (cytosol)

5. Riboflavin-5-phosphate phosphohydrolase (acid optimum), EC 3.1.3.2
   H2O + FMN -> Phosphate + H+ + Riboflavin  (cytosol)

6. ATP:riboflavin 5'-phosphotransferase, EC 2.7.1.26
   ATP + Riboflavin -> ADP + FMN  (cytosol)

Subsystem: Riboflavin metabolism